Polyamine metabolism > cadaverine biosynthesis > lysine decarboxylase
Brachypodium distachyon, MapMan bin assignment (PLAZA 5.0)

Identifier: 8.3.1
Parent bin: Polyamine metabolism > cadaverine biosynthesis

Genes assigned to this bin (1):
- LOC104583539 (arginine decarboxylase)
